XMP biosynthesis via de novo pathway in Bifidobacterium italicum

Class: Purine metabolism. Proteins placed by automatic annotation (unreviewed entries).

Sub-pathway: XMP from IMP
Step 1 of 1: IMP dehydrogenase (EC 1.1.1.205). Genes: guaB (B1400_1219, A0A2A2EJC6)
  IMP + NAD(+) + H2O = XMP + NADH + H(+) [RHEA:11708]
